Organism: Echinicola vietnamensis DSM 17526. Proteins placed by automatic annotation (unreviewed entries).

Member: N-acetylmuramic acid 6-phosphate etherase (EC 4.2.1.126). Genes: murQ (Echvi_0758, L0FVK3), murQ (Echvi_2026, L0FWJ1)
  N-acetyl-D-muramate 6-phosphate + H2O = N-acetyl-D-glucosamine 6-phosphate + (R)-lactate [RHEA:26410]

Pathway: N-acetylmuramate degradation (amino-sugar metabolism) in Echinicola vietnamensis DSM 17526.
